7,8-dihydroneopterin triphosphate biosynthesis in Streptomyces buecherae

Class: Cofactor biosynthesis. Proteins placed by automatic annotation (unreviewed entries).

Sub-pathway: 7,8-dihydroneopterin triphosphate from GTP
Step 1 of 1: GTP cyclohydrolase I (EC 3.5.4.16). Genes: folE (HUT08_15885, A0A7H8NAK1)
  GTP + H2O = 7,8-dihydroneopterin 3'-triphosphate + formate + H(+) [RHEA:17473]
